# Nitrosopumilus zosterae NM25

Carbohydrate-active enzymes of this genome, by CAZy family (locus or protein name [GenBank protein]).
Taxonomy ID: 718286
Lineage: cellular organisms; Archaea; Thermoproteati; Nitrososphaerota; Nitrososphaeria; Nitrosopumilales; Nitrosopumilaceae; Nitrosopumilus
GlycosylTransferases (GT) in 11 proteins

GT1
  NZOSNM25_002064 [BDQ31922.1]
GT2
  NZOSNM25_001395 [BDQ31282.1]
  NZOSNM25_001947 [BDQ31809.1]
  NZOSNM25_001670 [BDQ31549.1]
  NZOSNM25_002048 [BDQ31906.1]
  NZOSNM25_001577 [BDQ31457.1]
  NZOSNM25_001105 [BDQ30996.1]
  NZOSNM25_001955 [BDQ31817.1]
GT4
  NZOSNM25_001976 [BDQ31838.1]
GT66
  NZOSNM25_002021 [BDQ31880.1]
GTnc
  NZOSNM25_001894 [BDQ31759.1]